MapMan bin: Chromatin organisation > post-translational histone modification > histone lysine methylation > class-I histone methyltransferase activities > PRC2 histone methylation complex > VRN/FIS/EMF core subcomplexes > catalytic component CLF/SWN/MEA
Species: Aquilegia oxysepala
Database: MapMan bin assignment (PLAZA 5.0)
Identifier: 12.3.3.2.1.1.4
Parent bin: Chromatin organisation > post-translational histone modification > histone lysine methylation > class-I histone methyltransferase activities > PRC2 histone methylation complex > VRN/FIS/EMF core subcomplexes

Genes assigned to this bin (2):
- Aqoxy2G02756
- Aqoxy6G01263
